Subunit: PHB2
Organism: Homo sapiens

Predicted complexes listed under this subunit:
1. AQP5, PHB2 [hu.MAP3]
2. PHB2, AFG3L2 [hu.MAP]
3. PHB1, VDAC2, PHB2 [hu.MAP]
4. DTYMK, CCDC127, PHB2 [hu.MAP3]
5. PHB1, TAPT1, RIC3, PHB2 [hu.MAP2]
6. PHB1, DHRS2, PHB2, FLRT3 [Compleat, NetworkBlast]
7. PHB1, CAV1, RABL3, PIP4P1, MMGT1, PHB2, TMUB1, OSBPL8, FAM8A1, VDAC3 [hu.MAP3]
8. ABCD1, PHB1, AQP5, RGL4, NIPA2, CCDC127, RMDN3, PHB2, OCIAD1, INSIG2 [hu.MAP3]
9. SCD, SLC25A5, SLC25A4, SLC25A6, PHB1, VDAC2, SLC25A1, RIC3, CISD2, PHB2, CISD1, VDAC3 [hu.MAP2]